Organism: Clostridium bornimense. Proteins placed by automatic annotation (unreviewed entries).

Sub-pathway: L-seryl-tRNA(Sec) from L-serine and tRNA(Sec)
Step 1 of 1: serine--tRNA ligase (EC 6.1.1.11). Genes: serS (CM240_0020, W6RSJ2)
  tRNA(Sec) + L-serine + ATP = L-seryl-tRNA(Sec) + AMP + diphosphate + H(+) [RHEA:42580]
  tRNA(Ser) + L-serine + ATP = L-seryl-tRNA(Ser) + AMP + diphosphate + H(+) [RHEA:12292]

Pathway: selenocysteinyl-tRNA(Sec) biosynthesis (aminoacyl-trna biosynthesis) in Clostridium bornimense.
